Fatty acid beta-oxidation in Rhinopithecus roxellana

Class: Lipid metabolism. Proteins placed by automatic annotation (unreviewed entries).

Member: carnitine O-palmitoyltransferase (EC 2.3.1.21). Genes: CPT1B (A0A2K6P4F0), CPT1A (A0A2K6RAP4)
  (R)-carnitine + hexadecanoyl-CoA = O-hexadecanoyl-(R)-carnitine + CoA [RHEA:12661]
Member: carnitine O-palmitoyltransferase (EC 2.3.1.21); carnitine O-octanoyltransferase (EC 2.3.1.137). Genes: CPT2 (A0A2K6P282)
  (R)-carnitine + hexadecanoyl-CoA = O-hexadecanoyl-(R)-carnitine + CoA [RHEA:12661]
  octanoyl-CoA + (R)-carnitine = O-octanoyl-(R)-carnitine + CoA [RHEA:17177]
  4,8-dimethylnonanoyl-CoA + (R)-carnitine = O-4,8-dimethylnonanoyl-(R)-carnitine + CoA [RHEA:44860]
  tetradecanoyl-CoA + (R)-carnitine = O-tetradecanoyl-(R)-carnitine + CoA [RHEA:44832]
  (R)-carnitine + (9Z)-octadecenoyl-CoA = O-(9Z)-octadecenoyl-(R)-carnitine + CoA [RHEA:44856]
  eicosanoyl-CoA + (R)-carnitine = O-eicosanoyl-(R)-carnitine + CoA [RHEA:44844]
  decanoyl-CoA + (R)-carnitine = O-decanoyl-(R)-carnitine + CoA [RHEA:44828]
  (R)-carnitine + octadecanoyl-CoA = O-octadecanoyl-(R)-carnitine + CoA [RHEA:44840]
  (5Z)-tetradecenoyl-CoA + (R)-carnitine = O-(5Z)-tetradecenoyl-(R)-carnitine + CoA [RHEA:44852]
  (9Z)-tetradecenoyl-CoA + (R)-carnitine = O-(9Z)-tetradecenoyl-(R)-carnitine + CoA [RHEA:44848]
  dodecanoyl-CoA + (R)-carnitine = O-dodecanoyl-R-carnitine + CoA [RHEA:40279]
Member: enoyl-CoA hydratase (EC 4.2.1.17); long-chain-3-hydroxyacyl-CoA dehydrogenase (EC 1.1.1.211). Genes: HADHA (A0A2K6PM13)
  a (3S)-3-hydroxyacyl-CoA = a (2E)-enoyl-CoA + H2O [RHEA:16105]
  a 4-saturated-(3S)-3-hydroxyacyl-CoA = a (3E)-enoyl-CoA + H2O [RHEA:20724]
  (3S)-hydroxyhexadecanoyl-CoA + NAD(+) = 3-oxohexadecanoyl-CoA + NADH + H(+) [RHEA:31159]
  (3S)-hydroxydecanoyl-CoA + NAD(+) = 3-oxodecanoyl-CoA + NADH + H(+) [RHEA:31187]
  (3S)-hydroxyhexadecanoyl-CoA = (2E)-hexadecenoyl-CoA + H2O [RHEA:31163]
  (3S)-hydroxyoctanoyl-CoA + NAD(+) = 3-oxooctanoyl-CoA + NADH + H(+) [RHEA:31195]
  (3S)-hydroxytetradecanoyl-CoA + NAD(+) = 3-oxotetradecanoyl-CoA + NADH + H(+) [RHEA:31167]
  (3S)-hydroxyoctanoyl-CoA = (2E)-octenoyl-CoA + H2O [RHEA:31199]
  (3S)-3-hydroxydodecanoyl-CoA = (2E)-dodecenoyl-CoA + H2O [RHEA:31075]
  (3S)-3-hydroxydodecanoyl-CoA + NAD(+) = 3-oxododecanoyl-CoA + NADH + H(+) [RHEA:31179]
  1'-[1,2-di-(9Z,12Z-octadecadienoyl)-sn-glycero-3-phospho]-3'-[1-(9Z,12Z-octadecadienoyl)-sn-glycero-3-phospho]-glycerol + hexadecanoyl-CoA = 1'-[1,2-di-(9Z,12Z-octadecadienoyl)-sn-glycero-3-phospho]-3'-[1-(9Z,12Z-octadecadienoyl)-2-hexadecanoyl-sn-glycero-3-phospho]-glycerol + CoA [RHEA:43680]
  1'-[1,2-di-(9Z,12Z-octadecadienoyl)-sn-glycero-3-phospho]-3'-[1-(9Z,12Z-octadecadienoyl)-sn-glycero-3-phospho]-glycerol + (9Z)-octadecenoyl-CoA = 1'-[1,2-di-(9Z,12Z-octadecadienoyl)-sn-glycero-3-phospho]-3'-[1-(9Z,12Z-octadecadienoyl)-2-(9Z-octadecenoyl)-sn-glycero-3-phospho]-glycerol + CoA [RHEA:43676]
  a long-chain (3S)-3-hydroxy fatty acyl-CoA + NAD(+) = a long-chain 3-oxo-fatty acyl-CoA + NADH + H(+) [RHEA:52656]
  1'-[1,2-di-(9Z,12Z-octadecadienoyl)-sn-glycero-3-phospho]-3'-[1-(9Z,12Z-octadecadienoyl)-sn-glycero-3-phospho]-glycerol + (9Z,12Z)-octadecadienoyl-CoA = 1',3'-bis-[1,2-di-(9Z,12Z-octadecadienoyl)-sn-glycero-3-phospho]-glycerol + CoA [RHEA:43672]
Member: enoyl-CoA hydratase (EC 4.2.1.17); long-chain-3-hydroxyacyl-CoA dehydrogenase (EC 1.1.1.211). Genes: HADHA (A0A2K6PLZ0)
  a (3S)-3-hydroxyacyl-CoA = a (2E)-enoyl-CoA + H2O [RHEA:16105]
  a 4-saturated-(3S)-3-hydroxyacyl-CoA = a (3E)-enoyl-CoA + H2O [RHEA:20724]
  (3S)-hydroxyhexadecanoyl-CoA + NAD(+) = 3-oxohexadecanoyl-CoA + NADH + H(+) [RHEA:31159]
  (3S)-hydroxydecanoyl-CoA + NAD(+) = 3-oxodecanoyl-CoA + NADH + H(+) [RHEA:31187]
  (3S)-hydroxyoctanoyl-CoA + NAD(+) = 3-oxooctanoyl-CoA + NADH + H(+) [RHEA:31195]
  (3S)-hydroxyhexadecanoyl-CoA = (2E)-hexadecenoyl-CoA + H2O [RHEA:31163]
  (3S)-hydroxyoctanoyl-CoA = (2E)-octenoyl-CoA + H2O [RHEA:31199]
  (3S)-3-hydroxydodecanoyl-CoA = (2E)-dodecenoyl-CoA + H2O [RHEA:31075]
  (3S)-hydroxytetradecanoyl-CoA + NAD(+) = 3-oxotetradecanoyl-CoA + NADH + H(+) [RHEA:31167]
  (3S)-3-hydroxydodecanoyl-CoA + NAD(+) = 3-oxododecanoyl-CoA + NADH + H(+) [RHEA:31179]
  a long-chain (3S)-3-hydroxy fatty acyl-CoA + NAD(+) = a long-chain 3-oxo-fatty acyl-CoA + NADH + H(+) [RHEA:52656]
  1'-[1,2-di-(9Z,12Z-octadecadienoyl)-sn-glycero-3-phospho]-3'-[1-(9Z,12Z-octadecadienoyl)-sn-glycero-3-phospho]-glycerol + (9Z)-octadecenoyl-CoA = 1'-[1,2-di-(9Z,12Z-octadecadienoyl)-sn-glycero-3-phospho]-3'-[1-(9Z,12Z-octadecadienoyl)-2-(9Z-octadecenoyl)-sn-glycero-3-phospho]-glycerol + CoA [RHEA:43676]
  1'-[1,2-di-(9Z,12Z-octadecadienoyl)-sn-glycero-3-phospho]-3'-[1-(9Z,12Z-octadecadienoyl)-sn-glycero-3-phospho]-glycerol + hexadecanoyl-CoA = 1'-[1,2-di-(9Z,12Z-octadecadienoyl)-sn-glycero-3-phospho]-3'-[1-(9Z,12Z-octadecadienoyl)-2-hexadecanoyl-sn-glycero-3-phospho]-glycerol + CoA [RHEA:43680]
  1'-[1,2-di-(9Z,12Z-octadecadienoyl)-sn-glycero-3-phospho]-3'-[1-(9Z,12Z-octadecadienoyl)-sn-glycero-3-phospho]-glycerol + (9Z,12Z)-octadecadienoyl-CoA = 1',3'-bis-[1,2-di-(9Z,12Z-octadecadienoyl)-sn-glycero-3-phospho]-glycerol + CoA [RHEA:43672]
Member: enoyl-CoA hydratase (EC 4.2.1.17); 3-hydroxyacyl-CoA dehydrogenase (EC 1.1.1.35); Delta(3)-Delta(2)-enoyl-CoA isomerase (EC 5.3.3.8). Genes: EHHADH (A0A2K6R324)
  a (3S)-3-hydroxyacyl-CoA = a (2E)-enoyl-CoA + H2O [RHEA:16105]
  a (3S)-3-hydroxyacyl-CoA + NAD(+) = a 3-oxoacyl-CoA + NADH + H(+) [RHEA:22432]
  a 4-saturated-(3S)-3-hydroxyacyl-CoA = a (3E)-enoyl-CoA + H2O [RHEA:20724]
  a (3E)-enoyl-CoA = a 4-saturated (2E)-enoyl-CoA [RHEA:45228]
  a (3Z)-enoyl-CoA = a 4-saturated (2E)-enoyl-CoA [RHEA:45900]
  (3S)-hydroxyhexadecanoyl-CoA + NAD(+) = 3-oxohexadecanoyl-CoA + NADH + H(+) [RHEA:31159]
  (3S)-hydroxyhexanoyl-CoA = (2E)-hexenoyl-CoA + H2O [RHEA:30547]
  (3S)-hydroxydecanoyl-CoA = (2E)-decenoyl-CoA + H2O [RHEA:31191]
  (3S)-hydroxydecanoyl-CoA + NAD(+) = 3-oxodecanoyl-CoA + NADH + H(+) [RHEA:31187]
  (3E)-decenoyl-CoA = (2E)-decenoyl-CoA [RHEA:45752]
  (3E)-hexenoyl-CoA = (2E)-hexenoyl-CoA [RHEA:45736]
  (3S)-hydroxyhexadecanoyl-CoA = (2E)-hexadecenoyl-CoA + H2O [RHEA:31163]
  (3Z)-hexenoyl-CoA = (2E)-hexenoyl-CoA [RHEA:45748]
  (3E,5Z)-tetradecadienoyl-CoA = (2E,5Z)-tetradecadienoyl-CoA [RHEA:47464]
  (3E,5Z)-octadienoyl-CoA = (2E,5Z)-octadienoyl-CoA [RHEA:49932]
  (3S)-hydroxyhexadecanedioyl-CoA + NAD(+) = 3-oxohexadecanedioyl-CoA + NADH + H(+) [RHEA:40267]
  (2E)-hexadecenedioyl-CoA + H2O = (3S)-hydroxyhexadecanedioyl-CoA [RHEA:40259]
  (2S,3S)-3-hydroxy-2-methylbutanoyl-CoA = (2E)-2-methylbut-2-enoyl-CoA + H2O [RHEA:31119]
Member: carnitine O-octanoyltransferase (EC 2.3.1.137). Genes: CROT (A0A2K6RJU3)
  octanoyl-CoA + (R)-carnitine = O-octanoyl-(R)-carnitine + CoA [RHEA:17177]
  4,8-dimethylnonanoyl-CoA + (R)-carnitine = O-4,8-dimethylnonanoyl-(R)-carnitine + CoA [RHEA:44860]
Member: palmitoyl-protein hydrolase (EC 3.1.2.22). Genes: CPT1C (A0A2K6P1K3)
  S-hexadecanoyl-L-cysteinyl-[protein] + H2O = L-cysteinyl-[protein] + hexadecanoate + H(+) [RHEA:19233]
Member: enoyl-CoA hydratase 2 (EC 4.2.1.119); (3R)-hydroxyacyl-CoA dehydrogenase (EC 1.1.1.n12); 3alpha,7alpha,12alpha-trihydroxy-5beta-cholest-24-enoyl-CoA hydratase (EC 4.2.1.107). Genes: HSD17B4 (A0A2K6NTH0)
  a (3R)-3-hydroxyacyl-CoA = a (2E)-enoyl-CoA + H2O [RHEA:26526]
  a (3R)-3-hydroxyacyl-CoA + NAD(+) = a 3-oxoacyl-CoA + NADH + H(+) [RHEA:32711]
  (3R)-hydroxyhexadecanoyl-CoA = (2E)-hexadecenoyl-CoA + H2O [RHEA:39159]
  (24R,25R)-3alpha,7alpha,12alpha,24-tetrahydroxy-5beta-cholestan-26-oyl-CoA + NAD(+) = 3alpha,7alpha,12alpha-trihydroxy-24-oxo-5beta-cholestan-26-oyl-CoA + NADH + H(+) [RHEA:47088]
  (3R)-hydroxyhexadecanoyl-CoA + NAD(+) = 3-oxohexadecanoyl-CoA + NADH + H(+) [RHEA:40243]
  (3R)-3-hydroxydecanoyl-CoA = (2E)-decenoyl-CoA + H2O [RHEA:45992]
  (24R,25R)-3alpha,7alpha,12alpha,24-tetrahydroxy-5beta-cholestan-26-oyl-CoA = (24E)-3alpha,7alpha,12alpha-trihydroxy-5beta-cholest-24-en-26-oyl-CoA + H2O [RHEA:18933]
  (2E)-octenoyl-CoA + H2O = (3R)-hydroxyoctanoyl-CoA [RHEA:40187]
  (2E)-hexadecenedioyl-CoA + H2O = (3R)-hydroxyhexadecanedioyl-CoA [RHEA:40255]
  (3R)-3-hydroxydecanoyl-CoA + NAD(+) = 3-oxodecanoyl-CoA + NADH + H(+) [RHEA:45832]
  (3R)-hydroxyoctanoyl-CoA + NAD(+) = 3-oxooctanoyl-CoA + NADH + H(+) [RHEA:40191]
  (3R)-hydroxyhexadecanedioyl-CoA + NAD(+) = 3-oxohexadecanedioyl-CoA + NADH + H(+) [RHEA:40263]
Member: enoyl-CoA hydratase 2 (EC 4.2.1.119); (3R)-hydroxyacyl-CoA dehydrogenase (EC 1.1.1.n12); 3alpha,7alpha,12alpha-trihydroxy-5beta-cholest-24-enoyl-CoA hydratase (EC 4.2.1.107). Genes: HSD17B4 (A0A2K6NTH7)
  a (3R)-3-hydroxyacyl-CoA = a (2E)-enoyl-CoA + H2O [RHEA:26526]
  a (3R)-3-hydroxyacyl-CoA + NAD(+) = a 3-oxoacyl-CoA + NADH + H(+) [RHEA:32711]
  (2E)-hexadecenedioyl-CoA + H2O = (3R)-hydroxyhexadecanedioyl-CoA [RHEA:40255]
  (3R)-3-hydroxydecanoyl-CoA = (2E)-decenoyl-CoA + H2O [RHEA:45992]
  (24R,25R)-3alpha,7alpha,12alpha,24-tetrahydroxy-5beta-cholestan-26-oyl-CoA + NAD(+) = 3alpha,7alpha,12alpha-trihydroxy-24-oxo-5beta-cholestan-26-oyl-CoA + NADH + H(+) [RHEA:47088]
  (2E)-octenoyl-CoA + H2O = (3R)-hydroxyoctanoyl-CoA [RHEA:40187]
  (3R)-3-hydroxydecanoyl-CoA + NAD(+) = 3-oxodecanoyl-CoA + NADH + H(+) [RHEA:45832]
  (3R)-hydroxyoctanoyl-CoA + NAD(+) = 3-oxooctanoyl-CoA + NADH + H(+) [RHEA:40191]
  (3R)-hydroxyhexadecanoyl-CoA + NAD(+) = 3-oxohexadecanoyl-CoA + NADH + H(+) [RHEA:40243]
  (24R,25R)-3alpha,7alpha,12alpha,24-tetrahydroxy-5beta-cholestan-26-oyl-CoA = (24E)-3alpha,7alpha,12alpha-trihydroxy-5beta-cholest-24-en-26-oyl-CoA + H2O [RHEA:18933]
  (3R)-hydroxyhexadecanoyl-CoA = (2E)-hexadecenoyl-CoA + H2O [RHEA:39159]
  (3R)-hydroxyhexadecanedioyl-CoA + NAD(+) = 3-oxohexadecanedioyl-CoA + NADH + H(+) [RHEA:40263]
Member: enoyl-CoA hydratase 2 (EC 4.2.1.119); (3R)-hydroxyacyl-CoA dehydrogenase (EC 1.1.1.n12); 3alpha,7alpha,12alpha-trihydroxy-5beta-cholest-24-enoyl-CoA hydratase (EC 4.2.1.107). Genes: HSD17B4 (A0A2K6NTH1)
  a (3R)-3-hydroxyacyl-CoA = a (2E)-enoyl-CoA + H2O [RHEA:26526]
  a (3R)-3-hydroxyacyl-CoA + NAD(+) = a 3-oxoacyl-CoA + NADH + H(+) [RHEA:32711]
  (3R)-3-hydroxydecanoyl-CoA + NAD(+) = 3-oxodecanoyl-CoA + NADH + H(+) [RHEA:45832]
  (2E)-hexadecenedioyl-CoA + H2O = (3R)-hydroxyhexadecanedioyl-CoA [RHEA:40255]
  (24R,25R)-3alpha,7alpha,12alpha,24-tetrahydroxy-5beta-cholestan-26-oyl-CoA = (24E)-3alpha,7alpha,12alpha-trihydroxy-5beta-cholest-24-en-26-oyl-CoA + H2O [RHEA:18933]
  (3R)-hydroxyoctanoyl-CoA + NAD(+) = 3-oxooctanoyl-CoA + NADH + H(+) [RHEA:40191]
  (3R)-hydroxyhexadecanoyl-CoA = (2E)-hexadecenoyl-CoA + H2O [RHEA:39159]
  (3R)-hydroxyhexadecanedioyl-CoA + NAD(+) = 3-oxohexadecanedioyl-CoA + NADH + H(+) [RHEA:40263]
  (3R)-3-hydroxydecanoyl-CoA = (2E)-decenoyl-CoA + H2O [RHEA:45992]
  (3R)-hydroxyhexadecanoyl-CoA + NAD(+) = 3-oxohexadecanoyl-CoA + NADH + H(+) [RHEA:40243]
  (2E)-octenoyl-CoA + H2O = (3R)-hydroxyoctanoyl-CoA [RHEA:40187]
  (24R,25R)-3alpha,7alpha,12alpha,24-tetrahydroxy-5beta-cholestan-26-oyl-CoA + NAD(+) = 3alpha,7alpha,12alpha-trihydroxy-24-oxo-5beta-cholestan-26-oyl-CoA + NADH + H(+) [RHEA:47088]
Member. Genes: ENSRROG00000032310.1 (A0A2K6PIF4)
  (3S)-hydroxyhexadecanoyl-CoA + NAD(+) = 3-oxohexadecanoyl-CoA + NADH + H(+) [RHEA:31159]
  (3S)-hydroxydecanoyl-CoA + NAD(+) = 3-oxodecanoyl-CoA + NADH + H(+) [RHEA:31187]
  (3S)-hydroxyhexadecanoyl-CoA = (2E)-hexadecenoyl-CoA + H2O [RHEA:31163]
Member. Genes: CRAT (A0A2K6NW03)
  4,8-dimethylnonanoyl-CoA + (R)-carnitine = O-4,8-dimethylnonanoyl-(R)-carnitine + CoA [RHEA:44860]
Other members. Genes: HSD17B4 (A0A2K6NTF4)
